# Protein modification > phosphorylation > TKL protein kinase superfamily > RLCK-VIII receptor-like protein kinase families > receptor-like protein kinase (RLCK-VIII-sis)

Organism: Erigeron canadensis
Source: MapMan bin assignment (PLAZA 5.0)

Genes assigned to this bin (1):
- ECA238G1668

Identifier: 18.4.1.38.2
Parent bin: Protein modification > phosphorylation > TKL protein kinase superfamily > RLCK-VIII receptor-like protein kinase families
